Lipoprotein biosynthesis (diacylglyceryl transfer) in Orbus hercynius

Class: Protein modification. Proteins placed by automatic annotation (unreviewed entries).

Member: phosphatidylglycerol--prolipoprotein diacylglyceryl transferase (EC 2.5.1.145). Genes: lgt (DES39_0003, A0A495RHA3)
  L-cysteinyl-[prolipoprotein] + a 1,2-diacyl-sn-glycero-3-phospho-(1'-sn-glycerol) = an S-1,2-diacyl-sn-glyceryl-L-cysteinyl-[prolipoprotein] + sn-glycerol 1-phosphate + H(+) [RHEA:56712]
